Menaquinone biosynthesis in Aquabacterium olei

Class: Quinol/quinone metabolism. Proteins placed by automatic annotation (unreviewed entries).

Sub-pathway: menaquinol from 1,4-dihydroxy-2-naphthoate
Step 2 of 2: demethylmenaquinone methyltransferase (EC 2.1.1.163); 2-methoxy-6-polyprenyl-1,4-benzoquinol methylase (EC 2.1.1.201). Genes: ubiE (DEH84_10370, A0A2U8FRZ0)
  a 2-demethylmenaquinol + S-adenosyl-L-methionine = a menaquinol + S-adenosyl-L-homocysteine + H(+) [RHEA:42640]
  a 2-methoxy-6-(all-trans-polyprenyl)benzene-1,4-diol + S-adenosyl-L-methionine = a 5-methoxy-2-methyl-3-(all-trans-polyprenyl)benzene-1,4-diol + S-adenosyl-L-homocysteine + H(+) [RHEA:28286]

Not placed at a step:
Member: 1,4-dihydroxy-2-naphthoyl-CoA synthase (EC 4.1.3.36). Genes: badI (DEH84_15670, A0A2U8FUK8)
  2-succinylbenzoyl-CoA + H(+) = 1,4-dihydroxy-2-naphthoyl-CoA + H2O [RHEA:26562]
